Hydrogen sulfide biosynthesis in Janthinobacterium agaricidamnosum

Class: Sulfur metabolism. Proteins placed by automatic annotation (unreviewed entries).

Sub-pathway: sulfite from sulfate
Step 2 of 3: adenylyl-sulfate kinase (EC 2.7.1.25). Genes: cysC (D9M09_17015, A0A3G2ECJ8), cysC (D9M09_14415, A0A3G2EIY7)
  adenosine 5'-phosphosulfate + ATP = 3'-phosphoadenylyl sulfate + ADP + H(+) [RHEA:24152]
